Glycerol degradation via glycerol kinase pathway in Citricoccus muralis

Class: Polyol metabolism. Proteins placed by automatic annotation (unreviewed entries).

Sub-pathway: sn-glycerol 3-phosphate from glycerol
Step 1 of 1: glycerol kinase (EC 2.7.1.30). Genes: glpK (C8E99_0981, A0A3D9LCJ5)
  glycerol + ATP = sn-glycerol 3-phosphate + ADP + H(+) [RHEA:21644]
